Polyketide sugar unit biosynthesis - Nitrosomonas ureae
KEGG pathway nur00523
Organism: Nitrosomonas ureae (Prokaryotes > Bacteria > Betaproteobacteria > Nitrosomonas)
Derived from the reference map by orthology, which does not show that the pathway is active here.
Class: Metabolism > Metabolism of terpenoids and polyketides

dTDP-L-Rha biosynthesis, Glc-1P => dTDP-L-Rha (module M00793, complete in this genome):
1) D-Glucose 1-phosphate => dTDP-glucose. dTTP + D-Glucose 1-phosphate <=> Diphosphate + dTDP-glucose (R02328, EC 2.7.7.24). Catalysed by glucose-1-phosphate thymidylyltransferase: ATY38_04175.
2) dTDP-glucose => dTDP-4-oxo-6-deoxy-D-glucose. dTDP-glucose <=> dTDP-4-oxo-6-deoxy-D-glucose + H2O (R06513, EC 4.2.1.46). Catalysed by dTDP-glucose 4,6-dehydratase: ATY38_01375.
3) dTDP-4-oxo-6-deoxy-D-glucose <=> dTDP-4-dehydro-beta-L-rhamnose (R06514, EC 5.1.3.13). Catalysed by dTDP-4-dehydrorhamnose 3,5-epimerase: ATY38_04170, ATY38_13290.
4) dTDP-4-dehydro-beta-L-rhamnose => dTDP-L-rhamnose. dTDP-L-rhamnose + NADP+ <=> dTDP-4-dehydro-beta-L-rhamnose + NADPH + H+ (R02777, EC 1.1.1.133). Catalysed by dTDP-4-dehydrorhamnose reductase: ATY38_01380.

Modules complete in this genome:
* dTDP-L-Rha biosynthesis, Glc-1P => dTDP-L-Rha (M00793)
